Organism: Heliomicrobium gestii. Proteins placed by automatic annotation (unreviewed entries).

Sub-pathway: L-tryptophan from chorismate
Step 1 of 5: anthranilate synthase (EC 4.1.3.27). Genes: trpE (GTO89_01460, A0A845L666)
  chorismate + L-glutamine = anthranilate + pyruvate + L-glutamate + H(+) [RHEA:21732]
Step 2 of 5: anthranilate phosphoribosyltransferase (EC 2.4.2.18). Genes: trpD (GTO89_01470, A0A845L9U6)
  N-(5-phospho-beta-D-ribosyl)anthranilate + diphosphate = 5-phospho-alpha-D-ribose 1-diphosphate + anthranilate [RHEA:11768]
Step 3 of 5: phosphoribosylanthranilate isomerase (EC 5.3.1.24). Genes: trpF (GTO89_01480, A0A845L526)
  N-(5-phospho-beta-D-ribosyl)anthranilate = 1-(2-carboxyphenylamino)-1-deoxy-D-ribulose 5-phosphate [RHEA:21540]
Step 4 of 5: indole-3-glycerol-phosphate synthase (EC 4.1.1.48). Genes: GTO89_01475 (A0A845L7Z2)
  1-(2-carboxyphenylamino)-1-deoxy-D-ribulose 5-phosphate + H(+) = (1S,2R)-1-C-(indol-3-yl)glycerol 3-phosphate + CO2 + H2O [RHEA:23476]
Step 5 of 5: tryptophan synthase (EC 4.2.1.20). Genes: trpA (GTO89_01490, A0A845L8Z5), trpB (GTO89_01485, A0A845LDS8), trpB (GTO89_13530, A0A845LF76)
  (1S,2R)-1-C-(indol-3-yl)glycerol 3-phosphate + L-serine = D-glyceraldehyde 3-phosphate + L-tryptophan + H2O [RHEA:10532]

Pathway: L-tryptophan biosynthesis (amino-acid biosynthesis) in Heliomicrobium gestii.
